Organism: Glycine max
Source: MapMan bin assignment (PLAZA 5.0)

Genes assigned to this bin (8):
- LOC100775512 (putative E3 ubiquitin-protein ligase RF298)
- LOC100777140 (putative E3 ubiquitin-protein ligase RF298)
- LOC100777787 (MND1-interacting protein 1)
- LOC100785921 (putative E3 ubiquitin-protein ligase RF298)
- LOC100789166 (MND1-interacting protein 1)
- LOC100793172 (putative E3 ubiquitin-protein ligase RF298)
- LOC100797917 (MND1-interacting protein 1)
- LOC100818439 (putative E3 ubiquitin-protein ligase RF298)

MapMan bin: Protein homeostasis > ubiquitin-proteasome system > ubiquitin-fold protein conjugation > ubiquitin conjugation (ubiquitylation) > ubiquitin-ligase E3 activities > RING-domain E3 ligase activities > E3 ubiquitin ligase (PIR)
Identifier: 19.2.2.1.4.3.7
Parent bin: Protein homeostasis > ubiquitin-proteasome system > ubiquitin-fold protein conjugation > ubiquitin conjugation (ubiquitylation) > ubiquitin-ligase E3 activities > RING-domain E3 ligase activities
